MapMan bin: Protein homeostasis > protein quality control > mitochondrial Hsp70 chaperone system > chaperone (mtHsc70)
Species: Helianthus annuus
Database: MapMan bin assignment (PLAZA 5.0)
Identifier: 19.1.3.1
Parent bin: Protein homeostasis > protein quality control > mitochondrial Hsp70 chaperone system

Genes assigned to this bin (3):
- HanXRQChr05g0136881
- HanXRQChr05g0136861
- HanXRQChr10g0291221
